A KEGG organism pathway
Organism: Nocardiopsis changdeensis (Prokaryotes > Bacteria > Actinomycetota > Nocardiopsis)
Projected from a reference pathway through KEGG orthologs, so not all of it need apply to this organism.
Only part of this genome's gene assignments is listed here.

## Reactions
- L-Selenocysteine => L-Alanine + Hydrogen selenide. L-Selenocysteine + Reduced acceptor <=> Hydrogen selenide + L-Alanine + Acceptor (R03599, EC 4.4.1.16). Catalysed by cysteine desulfurase / selenocysteine lyase: KGD84_10475.
- Selenate => Adenylyl selenate. ATP + Selenate <=> Diphosphate + Adenylyl selenate (R04929, EC 2.7.7.4). Catalysed by sulfate adenylyltransferase subunit 1: cysN (KGD84_04645); sulfate adenylyltransferase subunit 2: cysD (KGD84_04640); sulfate adenylyltransferase: cysC (KGD84_27420).
- L-Selenocysteine => L-Selenocystathionine. O-Phosphorylhomoserine + L-Selenocysteine <=> L-Selenocystathionine + Orthophosphate (R04944, EC 2.5.1.48). Catalysed by cystathionine gamma-synthase: KGD84_27325.
- L-Selenocystathionine => Selenohomocysteine. L-Selenocystathionine + H2O <=> Selenohomocysteine + Ammonia + Pyruvate (R04941, EC 4.4.1.13). Catalysed by cysteine-S-conjugate beta-lyase: KGD84_18305.
- Selenohomocysteine => L-Selenomethionine. Selenohomocysteine + 5-Methyltetrahydropteroyltri-L-glutamate <=> L-Selenomethionine + Tetrahydropteroyltri-L-glutamate (R09365, EC 2.1.1.13, 2.1.1.14). Catalysed by 5-methyltetrahydrofolate--homocysteine methyltransferase: metH (KGD84_20425); 5-methyltetrahydropteroyltriglutamate--homocysteine methyltransferase: metE (KGD84_23415).
- L-Selenomethionine => Methaneselenol. L-Selenomethionine + H2O <=> Methaneselenol + Ammonia + 2-Oxobutanoate (R04770, EC 4.4.1.11). Catalysed by methionine-gamma-lyase: KGD84_26570.
- L-Selenomethionine => Selenomethionyl-tRNA(Met). ATP + L-Selenomethionine + tRNA(Met) <=> AMP + Diphosphate + Selenomethionyl-tRNA(Met) (R04773, EC 6.1.1.10). Catalysed by methionyl-tRNA synthetase: KGD84_04280.
- L-Selenocysteine => L-Selenocystathionine. O-Succinyl-L-homoserine + L-Selenocysteine <=> L-Selenocystathionine + Succinate (R04946, EC 2.5.1.48). Catalysed by cystathionine gamma-synthase: KGD84_27325.
- Selenite => Hydrogen selenide. Hydrogen selenide + 3 NADP+ + 3 H2O <=> Selenite + 3 NADPH + 5 H+ (R03596, EC 1.8.1.9). Catalysed by thioredoxin reductase (NADPH): KGD84_08640, KGD84_28440, trxB (KGD84_31645).
- Methylselenic acid => Methaneselenol. 2 NADPH + 2 H+ + Methylselenic acid <=> 2 NADP+ + 2 H2O + Methaneselenol (R09372, EC 1.8.1.9). Catalysed by thioredoxin reductase (NADPH): KGD84_08640, KGD84_28440, trxB.

This pathway is Selenocompound metabolism - Nocardiopsis changdeensis.
KEGG pathway ncg00450
Class: Metabolism > Metabolism of other amino acids
